# Cell wall organisation > cellulose > cellulose synthase complex (CSC) > CSC components > cellulose synthase (CesA)

Organism: Selaginella moellendorffii
Source: MapMan bin assignment (PLAZA 5.0)

Genes assigned to this bin (5):
SMO367G0501, SMO358G0430, SMO367G1199, SMO367G0774, SMO118G0539

Identifier: 21.1.1.1.1
Parent bin: Cell wall organisation > cellulose > cellulose synthase complex (CSC) > CSC components
